Biotin biosynthesis in Nocardioides pocheonensis

Class: Cofactor biosynthesis. Proteins placed by automatic annotation (unreviewed entries).

Sub-pathway: 7,8-diaminononanoate from 8-amino-7-oxononanoate (SAM route)
Step 1 of 1: adenosylmethionine--8-amino-7-oxononanoate transaminase (EC 2.6.1.62). Genes: bioA (EFL26_15200, A0A3N0GP69)
  (8S)-8-amino-7-oxononanoate + S-adenosyl-L-methionine = S-adenosyl-4-methylsulfanyl-2-oxobutanoate + (7R,8S)-7,8-diammoniononanoate [RHEA:16861]

Sub-pathway: biotin from 7,8-diaminononanoate
Step 1 of 2: dethiobiotin synthase (EC 6.3.3.3). Genes: bioD (EFL26_15190, A0A3N0GQ23)
  (7R,8S)-7,8-diammoniononanoate + CO2 + ATP = (4R,5S)-dethiobiotin + ADP + phosphate + 3 H(+) [RHEA:15805]
Step 2 of 2: biotin synthase (EC 2.8.1.6). Genes: bioB (EFL26_15210, A0A3N0GP57)
  (4R,5S)-dethiobiotin + (sulfur carrier)-SH + 2 reduced [2Fe-2S]-[ferredoxin] + 2 S-adenosyl-L-methionine = (sulfur carrier)-H + biotin + 2 5'-deoxyadenosine + 2 L-methionine + 2 oxidized [2Fe-2S]-[ferredoxin] [RHEA:22060]
